Quorum sensing - Methanosarcina barkeri MS
KEGG pathway mby02024
Organism: Methanosarcina barkeri MS (Prokaryotes > Archaea > Methanobacteriota > Methanosarcina)
Genes are placed on KEGG's reference pathway by orthology. The organism may not use every step.
Class: Cellular Processes > Cellular community - prokaryotes

Quorum sensing (QS) is a regulatory system that allows bacteria to share information about cell density and adjust gene expression accordingly. All QS bacteria produce and release chemical signal molecules called autoinducers (AIs) that increase in concentration as a function of cell density. The most commonly studied AIs belong to one of the following three categories: acylated homoserine lactones, also referred to as AI-1, used by Gram-negative bacteria; peptide signals, used by Gram-positive bacteria; and AI-2, used by both Gram-negative and Gram-positive bacteria. QS can be divided into at least 4 steps: production of AIs by the bacterial cell; release of AIs, either actively or passively, into the surrounding environment; recognition of AIs by specific receptors; and leading to changes in gene regulation once they exceed a threshold concentration. The processes controlled by QS include virulence, competence, conjugation, antibiotic production, motility, sporulation, and biofilm formation.

## Genes
* MSBRM_1950: Anthranilate synthase, aminase component [K01657; EC 4.1.3.27]
* MSBRM_1949: Anthranilate synthase, amidotransferase component [K01658; EC 4.1.3.27]
* MSBRM_1329: Glutamate decarboxylase [K01580; EC 4.1.1.15]
* MSBRM_0219: Dipeptide-binding ABC transporter, periplasmic substrate-binding component [K02035]
* MSBRM_0220: Dipeptide-binding ABC transporter, periplasmic substrate-binding component [K02035]
* MSBRM_0386: Oligopeptide ABC transporter, periplasmic oligopeptide-binding protein OppA [K02035]
* MSBRM_0688: Oligopeptide ABC transporter, periplasmic oligopeptide-binding protein OppA [K02035]
* MSBRM_0900: Oligopeptide ABC transporter, periplasmic oligopeptide-binding protein OppA [K02035]
* MSBRM_0901: Oligopeptide ABC transporter, periplasmic oligopeptide-binding protein OppA [K02035]
* MSBRM_1090: Oligopeptide ABC transporter, periplasmic oligopeptide-binding protein OppA [K02035]
* MSBRM_2469: Oligopeptide ABC transporter, periplasmic oligopeptide-binding protein OppA [K02035]
* MSBRM_2848: Oligopeptide ABC transporter, periplasmic oligopeptide-binding protein OppA [K02035]
* MSBRM_3041: Nickel ABC transporter, periplasmic nickel-binding protein NikA [K02035]
* MSBRM_3206: Oligopeptide ABC transporter, periplasmic oligopeptide-binding protein OppA [K02035]
* MSBRM_0221: Dipeptide transport system permease protein DppB [K02033]
* MSBRM_0385: Dipeptide transport system permease protein DppB [K02033]
* MSBRM_0689: Oligopeptide transport system permease protein OppB [K02033]
* MSBRM_0903: Dipeptide transport system permease protein DppB [K02033]
* MSBRM_1092: Oligopeptide transport system permease protein OppB [K02033]
* MSBRM_2470: Dipeptide transport system permease protein DppB [K02033]
* MSBRM_2847: Oligopeptide transport system permease protein OppB [K02033]
* MSBRM_3037: Oligopeptide transport system permease protein OppB [K02033]
* MSBRM_3205: Dipeptide transport system permease protein DppB [K02033]
* MSBRM_0222: Dipeptide transport system permease protein DppC [K02034]
* MSBRM_0384: Oligopeptide transport system permease protein OppC [K02034]
* MSBRM_0690: Oligopeptide transport system permease protein OppC [K02034]
* MSBRM_0904: Oligopeptide transport system permease protein OppC [K02034]
* MSBRM_1093: Dipeptide transport system permease protein DppC [K02034]
* MSBRM_2471: Dipeptide transport system permease protein DppC [K02034]
* MSBRM_2846: Oligopeptide transport system permease protein OppC [K02034]
* MSBRM_3038: Nickel transport system permease protein NikC [K02034]
* MSBRM_3204: Oligopeptide transport system permease protein OppC [K02034]
* MSBRM_0223: Dipeptide transport ATP-binding protein DppD [K02031]
* MSBRM_0383: Oligopeptide transport system permease protein OppB [K02031]
* MSBRM_0686: Oligopeptide transport system permease protein OppB [K02031]
* MSBRM_0905: Oligopeptide transport system permease protein OppB [K02031]
* MSBRM_1096: Dipeptide transport ATP-binding protein DppD [K02031]
* MSBRM_2472: Dipeptide transport ATP-binding protein DppD [K02031]
* MSBRM_2845: Oligopeptide transport system permease protein OppB [K02031]
* MSBRM_3039: Oligopeptide transport ATP-binding protein OppD [K02031]
* MSBRM_3203: Oligopeptide transport ATP-binding protein OppD [K02031]
* MSBRM_0224: Dipeptide transport ATP-binding protein DppF [K02032]
* MSBRM_0382: Oligopeptide transport ATP-binding protein OppF [K02032]
* MSBRM_0687: Oligopeptide transport ATP-binding protein OppF [K02032]
* MSBRM_0906: Oligopeptide transport ATP-binding protein OppF [K02032]
* MSBRM_2473: Dipeptide transport ATP-binding protein DppF [K02032]
* MSBRM_2844: Oligopeptide transport ATP-binding protein OppF [K02032]
* MSBRM_3040: Oligopeptide transport ATP-binding protein OppF [K02032]
* MSBRM_3202: Oligopeptide transport ATP-binding protein OppF [K02032]
* MSBRM_2590: Preprotein translocase secY subunit [K03076]
* MSBRM_3029: Signal recognition particle 54 kDa protein [K03110]
* MSBRM_0077: Signal recognition particle, subunit Ffh SRP54 [K03106; EC 3.6.5.4]
